Complex: Predicted complex MELK-PTPN21-RHPN1
Organism: Homo sapiens
Complex Portal accession: CPX-14022

Components:
- MELK (Maternal embryonic leucine zipper kinase, UniProt Q14680)
- PTPN21 (Tyrosine-protein phosphatase non-receptor type 21, UniProt Q16825)
- RHPN1 (Rhophilin-1, UniProt Q8TCX5)

hu.MAP: huMAP3_09949.1
Evidence: machine learning method evidence used in automatic assertion (ECO:0008004)